Organism: Brevibacillus fortis. Proteins placed by automatic annotation (unreviewed entries).

Sub-pathway: GDP-L-fucose from GDP-alpha-D-mannose
Step 2 of 2: GDP-L-fucose synthase (EC 1.1.1.271). Genes: fcl (C7R93_09990, A0A2P7VCJ2)
  GDP-beta-L-fucose + NADP(+) = GDP-4-dehydro-alpha-D-rhamnose + NADPH + H(+) [RHEA:18885]

Pathway: GDP-L-fucose biosynthesis via de novo pathway (nucleotide-sugar biosynthesis) in Brevibacillus fortis.
